Protein modification > phosphorylation > TKL protein kinase superfamily > receptor-like protein kinase (RLCK-Os)
Cucumis sativus L., MapMan bin assignment (PLAZA 5.0)

Identifier: 18.4.1.45
Parent bin: Protein modification > phosphorylation > TKL protein kinase superfamily

Genes assigned to this bin (4):
CsaV3_3G047010, CsaV3_3G047020, CsaV3_3G047030, CsaV3_3G047040
